A KEGG organism pathway
Organism: Ferrigenium straubiae (Prokaryotes > Bacteria > Betaproteobacteria > Ferrigenium)
Derived from the reference map by orthology, which does not show that the pathway is active here.
Only part of this genome's gene assignments is listed here.

## Reactions
- D-Glyceraldehyde 3-phosphate <=> 3-Phospho-D-glyceroyl phosphate. D-Glyceraldehyde 3-phosphate + Orthophosphate + NAD+ <=> 3-Phospho-D-glyceroyl phosphate + NADH + H+ (R01061, EC 1.2.1.12). Catalysed by glyceraldehyde 3-phosphate dehydrogenase (phosphorylating): gap (ACRRNM_09380).
- Phosphoenolpyruvate => Pyruvate. ATP + Pyruvate <=> ADP + Phosphoenolpyruvate (R00200, EC 2.7.1.40). Catalysed by pyruvate kinase: pyk (ACRRNM_09390).
- Acetate => Acetyl-CoA. ATP + Acetate + CoA <=> AMP + Diphosphate + Acetyl-CoA (R00235, EC 6.2.1.1). Catalysed by acetyl-CoA synthetase: acs (ACRRNM_12815).

This pathway is Glycolysis / Gluconeogenesis - Ferrigenium straubiae.
KEGG pathway fst00010
Class: Metabolism > Carbohydrate metabolism
